FAD biosynthesis in Flavobacterium sinopsychrotolerans

Class: Cofactor biosynthesis. Proteins placed by automatic annotation (unreviewed entries).

Sub-pathway: FAD from FMN
Step 1 of 1: FAD synthase (EC 2.7.7.2); riboflavin kinase (EC 2.7.1.26). Genes: SAMN04487942_2860 (A0A1H8Q1B7)
  FMN + ATP + H(+) = FAD + diphosphate [RHEA:17237]
  riboflavin + ATP = FMN + ADP + H(+) [RHEA:14357]
